Organism: Malus domestica
Source: MapMan bin assignment (PLAZA 5.0)

Component (4):
MD04G1047800, MD07G1114100, MD09G1278200, MD17G1271200

Component (4):
MD01G1075900, MD05G1013100, MD10G1012900, MD10G1013600

MapMan bin: RNA biosynthesis > RNA polymerase II-dependent transcription > transcription elongation > SPT4-SPT5 transcription elongation complex
Identifier: 15.3.5.3
Parent bin: RNA biosynthesis > RNA polymerase II-dependent transcription > transcription elongation
Child terms with annotated genes: RNA biosynthesis > RNA polymerase II-dependent transcription > transcription elongation > SPT4-SPT5 transcription elongation complex > component SPT4 (4); RNA biosynthesis > RNA polymerase II-dependent transcription > transcription elongation > SPT4-SPT5 transcription elongation complex > component SPT5 (4)
